Cell wall organisation > cutin and suberin > cutin polyester biosynthesis > cutin synthase (CD)
Oryza brachyantha, MapMan bin assignment (PLAZA 5.0)

Identifier: 21.9.5.2
Parent bin: Cell wall organisation > cutin and suberin > cutin polyester biosynthesis

Genes assigned to this bin (4):
LOC102712841 LOC102713668 OB02G43910 OB04G25280
